Lipooligosaccharide biosynthesis in Pararobbsia alpina

Class: Bacterial outer membrane biogenesis. Proteins placed by automatic annotation (unreviewed entries).

Other members. Genes: LMG28138_01399 (A0A6S7C5X9)
